L-phenylalanine degradation in Lucilia cuprina

Class: Amino-acid degradation. Proteins placed by automatic annotation (unreviewed entries).

Sub-pathway: acetoacetate and fumarate from L-phenylalanine
Step 2 of 6: tyrosine transaminase (EC 2.6.1.5); aromatic-amino-acid transaminase (EC 2.6.1.57). Genes: FF38_10920 (A0A0L0C3I2)
  L-tyrosine + 2-oxoglutarate = 3-(4-hydroxyphenyl)pyruvate + L-glutamate [RHEA:15093]
Step 4 of 6: homogentisate 1,2-dioxygenase (EC 1.13.11.5). Genes: FF38_07583 (A0A0L0BZ99)
  homogentisate + O2 = 4-maleylacetoacetate + H(+) [RHEA:15449]
Step 5 of 6: maleylacetoacetate isomerase (EC 5.2.1.2); glutathione transferase (EC 2.5.1.18). Genes: FF38_06148 (A0A0L0C6S8)
  4-maleylacetoacetate = 4-fumarylacetoacetate [RHEA:14817]
  RX + glutathione = an S-substituted glutathione + a halide anion + H(+) [RHEA:16437]
